Organism: Deinococcus hopiensis KR-140. Proteins placed by automatic annotation (unreviewed entries).

Sub-pathway: glutaryl-CoA from L-lysine
Step 6 of 6: dihydrolipoyllysine-residue succinyltransferase (EC 2.3.1.61). Genes: SAMN00790413_03075 (A0A1W1VRG4)
  N(6)-[(R)-dihydrolipoyl]-L-lysyl-[protein] + succinyl-CoA = N(6)-[(R)-S(8)-succinyldihydrolipoyl]-L-lysyl-[protein] + CoA [RHEA:15213]

Pathway: L-lysine degradation via saccharopine pathway (amino-acid degradation) in Deinococcus hopiensis KR-140.
